Vitamins and Cofactor Biosynthesis in Chitinophaga sancti DSM 784
Subsystem of EMBL GEMs Chitinophaga sancti DSM 784, a genome-scale metabolic model of Chitinophaga sancti DSM 784. It holds 10 reactions and 9 genes.
The model file names no subsystems; reactions are grouped by the subsystem or pathway that their identifiers have in BiGG, VMH, KEGG or MetaCyc, so a group may be only a fragment of its pathway.

- 2 S-Adenosyl-L-methionine + Coproporphyrinogen III + 2 Nicotinamide adenine dinucleotide phosphate - reduced + 2 Ferredoxin (oxidized form 4:2) → 2 CO2 + 2 5'-Deoxyadenosine + 2 H+ + 2 L-Methionine + 2 Nicotinamide adenine dinucleotide phosphate + Protoporphyrinogen IX + 2 Ferredoxin (reduced form 4:2) in the cytosol. Oxygen Independent coproporphyrinogen-III oxidase, encoded by WP_072358539.1.
- 3 Flavin adenine dinucleotide oxidized + Protoporphyrinogen IX → 3 Flavin adenine dinucleotide reduced + Protoporphyrin in the cytosol. Protoporphyrinogen oxidase (anaerobic, FAD), encoded by WP_072361265.1.
- Chorismate + H+ + IMP + Phosphoenolpyruvate → CO2 + 2 Phosphate + Pyruvate + Futalosine in the cytosol. Futalosine synthase, encoded by WP_072357723.1.
- H2O + Futalosine → Hypoxanthine + De-hypoxanthine futalosine in the cytosol. Futalosine hydrolase (EC 3.2.2.26), encoded by WP_083571448.1.
- 2 S-Adenosyl-L-methionine + 2 Flavodoxin reduced + De-hypoxanthine futalosine → 2 5'-Deoxyadenosine + 2 Flavodoxin semi oxidized + 2 L-Methionine + Cyclic de-hypoxanthine futalosine in the cytosol. Dehypoxanthinylfutalosine cyclase, encoded by WP_072357363.1 or WP_072358900.1.
- Cyclic de-hypoxanthine futalosine → 1,4-Dihydroxy-2-naphthoate + D-Glyceraldehyde in the cytosol. 1,4-dihydroxy-6-naphthoate synthase, encoded by WP_072359118.1.
- 4-Amino-5-hydroxymethyl-2-methylpyrimidine + CTP → 4-Amino-2-methyl-5-phosphomethylpyrimidine + CDP + H+ in the cytosol. Hydroxymethylpyrimidine kinase (CTP), encoded by WP_072362588.1.
- 4-Amino-5-hydroxymethyl-2-methylpyrimidine + UTP → 4-Amino-2-methyl-5-phosphomethylpyrimidine + H+ + UDP in the cytosol. Hydroxymethylpyrimidine kinase (UTP), encoded by WP_072362588.1.
- 4-Amino-5-hydroxymethyl-2-methylpyrimidine + GTP → 4-Amino-2-methyl-5-phosphomethylpyrimidine + GDP + H+ in the cytosol. Hydroxymethylpyrimidine kinase (GTP), encoded by WP_072362588.1.
- D-4'-Phosphopantothenate + CTP + L-Cysteine → N-((R)-4-Phosphopantothenoyl)-L-cysteine + CDP + H+ + Phosphate in the cytosol. Phosphopantothenate-cysteine ligase (EC 6.3.2.5), encoded by WP_072359132.1.

Genes: WP_072358539.1, WP_072359118.1, WP_072357363.1, WP_072358900.1, WP_083571448.1, WP_072357723.1, WP_072362588.1, WP_072359132.1, WP_072361265.1